AGORA2 Bacteroides cellulosilyticus ERR2221108: Biotin metabolism
Organism: Bacteroides cellulosilyticus ERR2221108
4 reactions and 6 genes.

- L-alanine + H+ + Pimeloyl-CoA ⇌ 8-Amino-7-oxononanoate + CO2 + CoA in the cytosol. 8-amino-7-oxononanoate synthase (EC 2.3.1.47), encoded by ERR2221108.contigs.RAST.CDS.5435 or ERR2221108.contigs.RAST.CDS.1086.
- 8-Amino-7-oxononanoate + S-Adenosyl-L-methionine ⇌ S-Adenosyl-4-methylthio-2-oxobutanoate + 7,8-Diaminononanoate in the cytosol. adenosylmethionine-8-amino-7-oxononanoate transaminase (EC 2.6.1.62), encoded by ERR2221108.contigs.RAST.CDS.1085.
- ATP + CO2 + 7,8-Diaminononanoate → ADP + Dethiobiotin + 3 H+ + phosphate in the cytosol. dethiobiotin synthase (EC 6.3.3.3), encoded by ERR2221108.contigs.RAST.CDS.1089.
- Holocarboxylase (biotin covalent bound to Lys residue of apoC) + ATP + Bicarbonate → ADP + Carboxybiotin-carboxyl-carrier protein + H+ + phosphate in the cytosol. biotin-carboxyl-carrier-protein:carbon-dioxide ligase (ADP-forming), encoded by ERR2221108.contigs.RAST.CDS.583 and unknown gene and ERR2221108.contigs.RAST.CDS.584 and unknown gene.

Genes: ERR2221108.contigs.RAST.CDS.1085, ERR2221108.contigs.RAST.CDS.5435, ERR2221108.contigs.RAST.CDS.1086, ERR2221108.contigs.RAST.CDS.583, ERR2221108.contigs.RAST.CDS.584, ERR2221108.contigs.RAST.CDS.1089